Organism: Pseudomonas duriflava. Proteins placed by automatic annotation (unreviewed entries).

Sub-pathway: CDP-diacylglycerol from sn-glycerol 3-phosphate
Step 1 of 3: glycerol-3-phosphate 1-O-acyltransferase (EC 2.3.1.15). Genes: plsB (IQ22_00435, A0A562QPW8)
  sn-glycerol 3-phosphate + an acyl-CoA = a 1-acyl-sn-glycero-3-phosphate + CoA [RHEA:15325]
Step 3 of 3: phosphatidate cytidylyltransferase (EC 2.7.7.41). Genes: IQ22_01412 (A0A562QFJ9)
  a 1,2-diacyl-sn-glycero-3-phosphate + CTP + H(+) = a CDP-1,2-diacyl-sn-glycerol + diphosphate [RHEA:16229]

Pathway: CDP-diacylglycerol biosynthesis (phospholipid metabolism) in Pseudomonas duriflava.
